# Porphyrin metabolism - Notechis scutatus (mainland tiger snake)
KEGG pathway nss00860
Organism: Notechis scutatus (mainland tiger snake) (Eukaryotes > Animals > Reptiles > Squamata)
Projected from a reference pathway through KEGG orthologs, so not all of it need apply to this organism.
Class: Metabolism > Metabolism of cofactors and vitamins

Heme biosynthesis, animals and fungi, glycine => heme (module M00868, complete in this genome)
(1) Glycine => 5-Aminolevulinate. Succinyl-CoA + Glycine <=> 5-Aminolevulinate + CoA + CO2 (R00830, EC 2.3.1.37). Catalysed by 5-aminolevulinate synthase: ALAS2 (113417751), ALAS1 (113422526).
(2) 5-Aminolevulinate => Porphobilinogen. 2 5-Aminolevulinate <=> Porphobilinogen + 2 H2O (R00036, EC 4.2.1.24). Catalysed by porphobilinogen synthase: ALAD (113424722).
(3) Porphobilinogen => Hydroxymethylbilane. 4 Porphobilinogen + H2O <=> Hydroxymethylbilane + 4 Ammonia (R00084, EC 2.5.1.61). Catalysed by hydroxymethylbilane synthase: HMBS (113420860).
(4) Hydroxymethylbilane => Uroporphyrinogen III. Hydroxymethylbilane <=> Uroporphyrinogen III + H2O (R03165, EC 4.2.1.75). Catalysed by uroporphyrinogen-III synthase: UROS (113412950).
(5) Uroporphyrinogen III => Coproporphyrinogen III. Uroporphyrinogen III <=> Coproporphyrinogen III + 4 CO2 (R03197, EC 4.1.1.37). Catalysed by uroporphyrinogen decarboxylase: UROD (113410966).
(6) Coproporphyrinogen III => Protoporphyrinogen IX. Coproporphyrinogen III + Oxygen <=> Protoporphyrinogen IX + 2 CO2 + 2 H2O (R03220, EC 1.3.3.3). Catalysed by coproporphyrinogen III oxidase: CPOX (113421391).
(7) Protoporphyrinogen IX => Protoporphyrin. Protoporphyrinogen IX + 3 Oxygen <=> Protoporphyrin + 3 Hydrogen peroxide (R03222, EC 1.3.3.4). Catalysed by protoporphyrinogen/coproporphyrinogen III oxidase: PPOX (113427700).
(8) Protoporphyrin => Heme. Protoporphyrin + Fe2+ <=> Heme + 2 H+ (R00310, EC 4.98.1.1). Catalysed by protoporphyrin/coproporphyrin ferrochelatase: FECH (113411298).

Heme biosynthesis, bacteria, glutamyl-tRNA => coproporphyrin III => heme (module M00926, partly present)
(1) L-Glutamyl-tRNA(Glu) => (S)-4-Amino-5-oxopentanoate. Reaction R04109. No gene is listed for this step.
(2) (S)-4-Amino-5-oxopentanoate => 5-Aminolevulinate. Reaction R02272. No gene is listed for this step.
(3) 5-Aminolevulinate => Porphobilinogen. Reaction R00036 (ALAD), as in step 2 of module M00868.
(4) Porphobilinogen => Hydroxymethylbilane. Reaction R00084 (HMBS), as in step 3 of module M00868.
(5) Hydroxymethylbilane => Uroporphyrinogen III. Reaction R03165 (UROS), as in step 4 of module M00868.
(6) Uroporphyrinogen III => Coproporphyrinogen III. Reaction R03197 (UROD), as in step 5 of module M00868.
(7) Coproporphyrinogen III => Coproporphyrin III. Coproporphyrinogen III + 3 Oxygen <=> Coproporphyrin III + 3 Hydrogen peroxide (R04178, EC 1.3.3.15). Catalysed by protoporphyrinogen/coproporphyrinogen III oxidase: PPOX.
(8) Coproporphyrin III => Fe-coproporphyrin III. Fe-coproporphyrin III + 2 H+ <=> Coproporphyrin III + Fe2+ (R11329, EC 4.99.1.9). Catalysed by protoporphyrin/coproporphyrin ferrochelatase: FECH.
(9) Fe-coproporphyrin III => Heme. Reaction R11522. No gene is listed for this step.

Further reactions
* L-Glutamate => L-Glutamyl-tRNA(Glu). tRNA(Glu) + L-Glutamate + ATP <=> L-Glutamyl-tRNA(Glu) + Diphosphate + AMP (R05578, EC 6.1.1.17). Catalysed by glutamyl-tRNA synthetase: EARS2 (113431163); bifunctional glutamyl/prolyl-tRNA synthetase: EPRS1 (113421898).
* Cob(II)yrinate a,c diamide => Adenosyl cobyrinate a,c diamide. 2 ATP + 2 Cob(II)yrinate a,c diamide + [Reduced NADPH---hemoprotein reductase] <=> 2 Triphosphate + 2 Adenosyl cobyrinate a,c diamide + [Oxidized NADPH---hemoprotein reductase] (R12184, EC 2.5.1.17). Catalysed by cob(I)alamin adenosyltransferase: MMAB (113423932).
* Cob(I)yrinate a,c diamide => Adenosyl cobyrinate a,c diamide. Cob(I)yrinate a,c diamide + ATP <=> Adenosyl cobyrinate a,c diamide + Triphosphate (R05220, EC 2.5.1.17). Catalysed by cob(I)alamin adenosyltransferase: MMAB.
* Uroporphyrinogen I => Coproporphyrinogen I. Uroporphyrinogen I <=> Coproporphyrinogen I + 4 CO2 (R04972, EC 4.1.1.37). Catalysed by uroporphyrinogen decarboxylase: UROD.
* Heme <=> Biliverdin + Fe2+. Heme + 3 [Reduced NADPH---hemoprotein reductase] + 3 Oxygen <=> Biliverdin + CO + Fe2+ + 3 [Oxidized NADPH---hemoprotein reductase] + 3 H2O (R00311, EC 1.14.14.18). Catalysed by heme oxygenase 1: HMOX1 (113432772); heme oxygenase 2: HMOX2 (113422435).
* Fe2+ => Fe3+. Oxygen + 4 Fe2+ + 4 H+ <=> 4 Fe3+ + 2 H2O (R00078, EC 1.16.3.1). Catalysed by ferritin heavy chain: 113410754, 113411584, 113417921, 113418551, 113418553, FTH1 (113424549); ceruloplasmin: CP (113410327); hephaestin: HEPH (113416611), HEPHL1 (113420108); frataxin: FXN (113417221).
* Biliverdin => Bilirubin. Bilirubin + NAD+ <=> Biliverdin + NADH + H+ (R02391, EC 1.3.1.24). Catalysed by biliverdin reductase: BLVRA (113422096); biliverdin reductase / flavin reductase: BLVRB (113425551).
* Bilirubin => Bilirubin beta-diglucuronide. 2 UDP-glucuronate + Bilirubin <=> 2 UDP + Bilirubin beta-diglucuronide (R02389, EC 2.4.1.17). Catalysed by glucuronosyltransferase: UGT1A1 (113419552).
* Bilirubin beta-diglucuronide => D-Urobilinogen. Bilirubin beta-diglucuronide + 2 H2O + 3 Reduced acceptor <=> D-Urobilinogen + 2 D-Glucuronate + 3 Acceptor (R04979, EC 3.2.1.31). Catalysed by beta-glucuronidase: GUSB (113414691).
* Biliverdin => Bilirubin. Bilirubin + NADP+ <=> Biliverdin + NADPH + H+ (R02393, EC 1.3.1.24). Catalysed by biliverdin reductase: BLVRA; biliverdin reductase / flavin reductase: BLVRB.
* Heme => Cytochrome c. Cytochrome c <=> Apocytochrome c + Heme (R02480, EC 4.4.1.17). Catalysed by cytochrome c heme-lyase: HCCS (113414792).
* Heme => Heme O. Heme + H2O + trans,trans-Farnesyl diphosphate <=> Heme O + Diphosphate (R07411, EC 2.5.1.141). Catalysed by heme o synthase: COX10 (113412152).
* Heme O => Heme A. Heme O + H2O + 2 Acceptor <=> Heme A + 2 Reduced acceptor (R07412, EC 1.17.99.9). Catalysed by heme a synthase: COX15 (113418175).
* Cob(I)alamin => Cobamide coenzyme. ATP + Cob(I)alamin <=> Triphosphate + Cobamide coenzyme (R01492, EC 2.5.1.17). Catalysed by cob(I)alamin adenosyltransferase: MMAB.
* Cobinamide => Adenosyl cobinamide. ATP + Cobinamide <=> Triphosphate + Adenosyl cobinamide (R07268, EC 2.5.1.17). Catalysed by cob(I)alamin adenosyltransferase: MMAB.

Modules complete in this genome
* Heme biosynthesis, animals and fungi, glycine => heme (M00868)
